Glycine betaine biosynthesis III

Organism: Panicum hallii ("FIL2")
Source: Plant Reactome R-PHA-1119579

Inferred computationally, by protein orthology, from the curated rice pathway; names of forms and residue numbers follow that pathway's proteins.

Part of: Amino acid biosynthesis

Steps:

(1) betaine-aldehyde dehydrogenase
Inputs: BETALD + NAD+ + H2O
Outputs: BET + NADH
Compartment: chloroplast
Catalyst: Betain aldehyde dehydrogenase, betaine-aldehyde dehydrogenase (NAD+) activity (EC 1.2.1.8)
Where:
  BETALD = betaine aldehyde
  BET = glycine betaine
  Betain aldehyde dehydrogenase = any of GQ55_6G190900, GQ55_7G172100

Participating genes (2): GQ55_6G190900, GQ55_7G172100